One subsystem of EMBL GEMs Staphylococcus hyicus ATCC 11249, a genome-scale metabolic model of Staphylococcus hyicus ATCC 11249: 18 reactions and 22 genes.
The model file names no subsystems; reactions are grouped by the subsystem or pathway that their identifiers have in BiGG, VMH, KEGG or MetaCyc, so a group may be only a fragment of its pathway.

reaction | equation | compartment | EC | gene rule | PMID
Enolase | D-Glycerate 2-phosphate <=> H2O + Phosphoenolpyruvate | cytosol | 4.2.1.11 | eno | -
Pyruvate kinase | ADP + H+ + Phosphoenolpyruvate => ATP + Pyruvate | cytosol | 2.7.1.40 | pyk | -
L-lactate dehydrogenase | L-Lactate + NAD+ <=> H+ + NADH + Pyruvate | cytosol | 1.1.1.27 | SHYC_RS00445 or SHYC_RS05625 | -
Pyruvate dehydrogenase | CoA + NAD+ + Pyruvate => Acetyl-CoA + CO2 + NADH | cytosol | 2.3.1.12 | lpdA and SHYC_RS08605 and SHYC_RS08610 | -
Glycine-cleavage complex | NAD+ + Dihydrolipolprotein => H+ + NADH + Lipoylprotein | cytosol | 1.8.1.4 | lpdA or lpdA | -
Phosphoglycerate mutase | D-Glycerate 2-phosphate <=> 3-Phospho-D-glycerate | cytosol | 5.4.2.12 | gpmI or gltC | -
Phosphoglycerate kinase | 3-Phospho-D-glycerate + ATP <=> 3-Phospho-D-glyceroyl phosphate + ADP | cytosol | 2.7.2.3 | SHYC_RS09570 | -
Glyceraldehyde-3-phosphate dehydrogenase | Glyceraldehyde 3-phosphate + NAD+ + Phosphate <=> 3-Phospho-D-glyceroyl phosphate + H+ + NADH | cytosol | 1.2.1.59 | gap or SHYC_RS05990 | -
Fructose-bisphosphate aldolase | D-Fructose 1,6-bisphosphate <=> Dihydroxyacetone phosphate + Glyceraldehyde 3-phosphate | cytosol | 4.1.2.13 | SHYC_RS01310 or fdaB | -
Triose-phosphate isomerase | Dihydroxyacetone phosphate <=> Glyceraldehyde 3-phosphate | cytosol | 5.3.1.1 | tpiA | -
Fructose-bisphosphatase | D-Fructose 1,6-bisphosphate + H2O => D-Fructose 6-phosphate + Phosphate | cytosol | 3.1.3.11 | SHYC_RS02220 | -
Phosphofructokinase | ATP + D-Fructose 6-phosphate => ADP + D-Fructose 1,6-bisphosphate + H+ | cytosol | 2.7.1.11 | pfkA | -
Glucose-6-phosphate isomerase | D-Glucose 6-phosphate <=> D-Fructose 6-phosphate | cytosol | 5.3.1.9 | SHYC_RS09220 | -
Glucose-6-phosphate phosphatase | D-Glucose 6-phosphate + H2O => D-Glucose + Phosphate | cytosol | 3.1.3.9 | SHYC_RS10580 | -
Hexokinase (D-glucose:ATP) | ATP + D-Glucose => ADP + D-Glucose 6-phosphate + H+ | cytosol | 2.7.1.2 | SHYC_RS06640 | -
Glycogen phosphorylase | Glycogen + Phosphate => D-Glucose 1-phosphate | cytosol | - | - | -
Glucose-1-phosphate adenylyltransferase | ATP + D-Glucose 1-phosphate + H+ => ADPglucose + Diphosphate | cytosol | 2.7.7.27 | galU | -
Glycogen synthase (ADPGlc) | ADPglucose => ADP + Glycogen + H+ | cytosol | 2.4.1.21 | bshA | -

Subsystem: Glycolysis / Gluconeogenesis